Organism: Cervus elaphus hippelaphus. Proteins placed by automatic annotation (unreviewed entries).

Sub-pathway: AMP from adenine
Step 1 of 1: adenine phosphoribosyltransferase (EC 2.4.2.7). Genes: Celaphus_00004048 (A0A212DD89)
  AMP + diphosphate = 5-phospho-alpha-D-ribose 1-diphosphate + adenine [RHEA:16609]

Pathway: AMP biosynthesis via salvage pathway (purine metabolism) in Cervus elaphus hippelaphus.
